One subsystem of E_coli_KTE31_388739.3_r30_removed (MGXlab/DNNGIOR), a genome-scale metabolic model of Roseobacter sp. SK209-2-6: 63 reactions and 191 genes.
The model file names no subsystems; reactions are grouped by the subsystem or pathway that their identifiers have in BiGG, VMH, KEGG or MetaCyc, so a group may be only a fragment of its pathway.

1. nitrite transport in via proton symport, reversible
   Nitrite [extracellular space] + H+ [extracellular space] <=> Nitrite [cytosol] + H+ [cytosol]
   Genes: fig|388739.3.peg.3150 or fig|388739.3.peg.3149

2. ornithine transport via ABC system, EC 3.6.3.21
   H2O [cytosol] + Ornithine [extracellular space] + ATP [cytosol] => Ornithine [cytosol] + ADP [cytosol] + Phosphate [cytosol] + H+ [cytosol]
   Genes: fig|388739.3.peg.3399 or fig|388739.3.peg.3397 or fig|388739.3.peg.3789 or fig|388739.3.peg.3785

3. Transport of succinate, extracellular, EC 2.A.56.-.-
   Succinate [extracellular space] + H+ [extracellular space] <=> Succinate [cytosol] + H+ [cytosol]
   Genes: fig|388739.3.peg.1452 or fig|388739.3.peg.2229 or fig|388739.3.peg.1447 or fig|388739.3.peg.4438 or fig|388739.3.peg.4016 or fig|388739.3.peg.158 or fig|388739.3.peg.498 or fig|388739.3.peg.365 or fig|388739.3.peg.2043 or fig|388739.3.peg.2909 or fig|388739.3.peg.4003 or fig|388739.3.peg.2052 or fig|388739.3.peg.2411

4. Lead (Pb+2) ABC transporter
   Pb [cytosol] + H2O [cytosol] + ATP [cytosol] => Pb [extracellular space] + ADP [cytosol] + Phosphate [cytosol] + H+ [cytosol]
   Genes: fig|388739.3.peg.615 or fig|388739.3.peg.4064

5. phosphate ABC transporter permease protein
   PPi [cytosol] + H+ [cytosol] => PPi [extracellular space] + H+ [extracellular space]
   Genes: fig|388739.3.peg.3060

6. Cadmium-translocating P-type ATPase, EC 3.6.3.3, 3.6.3.46, 3.A.3.-.-
   Cd2+ [cytosol] + H2O [cytosol] + ATP [cytosol] => Cd2+ [extracellular space] + ADP [cytosol] + Phosphate [cytosol] + H+ [cytosol]
   Genes: fig|388739.3.peg.615 or fig|388739.3.peg.4064

7. ATP phosphohydrolase (glycerol-3-phosphate-importing), EC 3.6.3.20, 7.6.2.j
   Glycerol-3-phosphate [extracellular space] + H2O [cytosol] + ATP [cytosol] => ADP [cytosol] + Phosphate [cytosol] + H+ [cytosol] + Glycerol-3-phosphate [cytosol]
   Genes: fig|388739.3.peg.4454 or fig|388739.3.peg.4453 or fig|388739.3.peg.4456 or fig|388739.3.peg.3143 or fig|388739.3.peg.4455

8. Urea-ABC transport
   Urea [extracellular space] + H2O [cytosol] + ATP [cytosol] => Urea [cytosol] + ADP [cytosol] + Phosphate [cytosol] + H+ [cytosol]
   Genes: fig|388739.3.peg.3363 or fig|388739.3.peg.3362 or fig|388739.3.peg.3365 or fig|388739.3.peg.3366 or fig|388739.3.peg.3364

9. NAD(P) transhydrogenase (periplasm), EC 1.6.1.1
   NADH [cytosol] + NADP [cytosol] + 2 H+ [extracellular space] <=> NAD [cytosol] + NADPH [cytosol] + 2 H+ [cytosol]
   Genes: fig|388739.3.peg.3893 or fig|388739.3.peg.2037 or fig|388739.3.peg.3441 or fig|388739.3.peg.3440 or fig|388739.3.peg.3440

10. nonpolar-amino-acid-transporting ATPase, EC 3.6.3.22
   L-Leucine [extracellular space] + H2O [cytosol] + ATP [cytosol] => L-Leucine [cytosol] + ADP [cytosol] + Phosphate [cytosol] + H+ [cytosol]
   Genes: fig|388739.3.peg.1403 or fig|388739.3.peg.628 or fig|388739.3.peg.1272 or fig|388739.3.peg.1030 or fig|388739.3.peg.4334 or fig|388739.3.peg.2102 or fig|388739.3.peg.2104 or fig|388739.3.peg.4336 or fig|388739.3.peg.1033 or fig|388739.3.peg.626 or fig|388739.3.peg.2106 or fig|388739.3.peg.1028 or fig|388739.3.peg.1271 or fig|388739.3.peg.627 or fig|388739.3.peg.1408 or fig|388739.3.peg.4335 or fig|388739.3.peg.2103 or fig|388739.3.peg.625 or fig|388739.3.peg.2105 or fig|388739.3.peg.1032 or fig|388739.3.peg.1407 or fig|388739.3.peg.1029 or fig|388739.3.peg.4338

11. oligopeptide-transporting ATPase, EC 3.6.3.23, 3.A.1.5.-
   Cys-Gly [extracellular space] + H2O [cytosol] + ATP [cytosol] => Cys-Gly [cytosol] + ADP [cytosol] + Phosphate [cytosol] + H+ [cytosol]
   Genes: fig|388739.3.peg.928 or fig|388739.3.peg.3270 or fig|388739.3.peg.929 or fig|388739.3.peg.1463 or fig|388739.3.peg.3268

12. Ammonia transport via diffusion
   NH3 [extracellular space] <=> NH3 [cytosol]
   Genes: fig|388739.3.peg.4024 or fig|388739.3.peg.849 or fig|388739.3.peg.2773 or fig|388739.3.peg.3376 or fig|388739.3.peg.3925

13. nickel transport via ABC system, EC 3.6.3.24, 7.2.2.i
   Ni2+ [extracellular space] + H2O [cytosol] + ATP [cytosol] => Ni2+ [cytosol] + ADP [cytosol] + Phosphate [cytosol] + H+ [cytosol]
   Genes: fig|388739.3.peg.3446 or fig|388739.3.peg.2390 or fig|388739.3.peg.4054 or fig|388739.3.peg.3271 or fig|388739.3.peg.100 or fig|388739.3.peg.97 or fig|388739.3.peg.4053 or fig|388739.3.peg.1459 or fig|388739.3.peg.2389 or fig|388739.3.peg.2388 or fig|388739.3.peg.3269 or fig|388739.3.peg.98 or fig|388739.3.peg.1460 or fig|388739.3.peg.4052

14. potassium irreversible transport via proton symporter, EC 2.A.37.-.-
   K+ [extracellular space] + H+ [extracellular space] <=> K+ [cytosol] + H+ [cytosol]
   Genes: fig|388739.3.peg.860 or fig|388739.3.peg.861 or fig|388739.3.peg.3241

15. phosphate-transporting ATPase, EC 3.6.3.27, 3.A.1.7.-, 7.3.2.1
   Phosphate [extracellular space] + H2O [cytosol] + ATP [cytosol] => ADP [cytosol] + 2 Phosphate [cytosol] + H+ [cytosol]
   Genes: fig|388739.3.peg.1019 or fig|388739.3.peg.1017 or fig|388739.3.peg.1020 or fig|388739.3.peg.3511 or fig|388739.3.peg.2849 or fig|388739.3.peg.1018

16. cytochrome oxidase bo3 (ubiquinol-8: 2.5 protons)
   0.5 O2 [cytosol] + 2.5 H+ [cytosol] + Ubiquinol-8 [cytosol] => H2O [cytosol] + 2.5 H+ [extracellular space] + Ubiquinone-8 [cytosol]
   Genes: fig|388739.3.peg.3601 or ((fig|388739.3.peg.4093) and (fig|388739.3.peg.4094))

17. ATP phosphohydrolase (polar-amino-acid-importing), EC 3.6.3.21
   L-Histidine [extracellular space] + H2O [cytosol] + ATP [cytosol] => ADP [cytosol] + Phosphate [cytosol] + H+ [cytosol] + L-Histidine [cytosol]
   Genes: fig|388739.3.peg.3399 or fig|388739.3.peg.3397 or fig|388739.3.peg.3789 or fig|388739.3.peg.3785

18. ATP phosphohydrolase (taurine-importing), EC 3.6.3.36, 3.A.1.17.-
   Taurine [extracellular space] + H2O [cytosol] + ATP [cytosol] => Taurine [cytosol] + ADP [cytosol] + Phosphate [cytosol] + H+ [cytosol]
   Genes: fig|388739.3.peg.2931 or fig|388739.3.peg.2932 or fig|388739.3.peg.2930

19. spermidine transport via ABC system, EC 3.6.3.31
   Spermidine [extracellular space] + H2O [cytosol] + ATP [cytosol] => Spermidine [cytosol] + ADP [cytosol] + Phosphate [cytosol] + H+ [cytosol]
   Genes: fig|388739.3.peg.2592 or fig|388739.3.peg.3358 or fig|388739.3.peg.4205 or fig|388739.3.peg.1252 or fig|388739.3.peg.4203 or fig|388739.3.peg.3356 or fig|388739.3.peg.2593 or fig|388739.3.peg.1254 or fig|388739.3.peg.2591 or fig|388739.3.peg.4204 or fig|388739.3.peg.3357 or fig|388739.3.peg.1253 or ((fig|388739.3.peg.1729) and (fig|388739.3.peg.1730) and (fig|388739.3.peg.1731)) or fig|388739.3.peg.4201 or fig|388739.3.peg.4202 or fig|388739.3.peg.3359 or fig|388739.3.peg.1255

20. L-carnitine outward transport (H+ antiport)
   Carnitine [extracellular space] + H+ [extracellular space] <=> Carnitine [cytosol] + H+ [cytosol]
   Genes: fig|388739.3.peg.2092

21. ferrichrome transport via ABC system
   Ferrichrome [extracellular space] + H2O [cytosol] + ATP [cytosol] => Ferrichrome [cytosol] + ADP [cytosol] + Phosphate [cytosol] + H+ [cytosol]
   Genes: fig|388739.3.peg.3193

22. formate dehydrogenase (quinone-8: 2 protons), EC 1.2.2.1
   Formate [cytosol] + 3 H+ [cytosol] + Ubiquinone-8 [cytosol] => CO2 [cytosol] + 2 H+ [extracellular space] + Ubiquinol-8 [cytosol]
   Genes: fig|388739.3.peg.2897

23. L-alanine transport in via proton symport
   L-Alanine [extracellular space] + H+ [extracellular space] <=> L-Alanine [cytosol] + H+ [cytosol]
   Genes: fig|388739.3.peg.1789

24. Butyro-betaine ABC transport
   Butyro-betaine [extracellular space] + H2O [cytosol] + ATP [cytosol] => Butyro-betaine [cytosol] + ADP [cytosol] + Phosphate [cytosol] + H+ [cytosol]
   Genes: ((fig|388739.3.peg.3387) and (fig|388739.3.peg.3386) and (fig|388739.3.peg.3172)) or ((fig|388739.3.peg.3387) and (fig|388739.3.peg.3173) and (fig|388739.3.peg.3172)) or ((fig|388739.3.peg.3387) and (fig|388739.3.peg.3753) and (fig|388739.3.peg.3172)) or ((fig|388739.3.peg.3387) and (fig|388739.3.peg.3386) and (fig|388739.3.peg.3385)) or ((fig|388739.3.peg.3387) and (fig|388739.3.peg.3173) and (fig|388739.3.peg.3385)) or ((fig|388739.3.peg.3387) and (fig|388739.3.peg.3753) and (fig|388739.3.peg.3385)) or ((fig|388739.3.peg.3387) and (fig|388739.3.peg.3386) and (fig|388739.3.peg.2928)) or ((fig|388739.3.peg.3387) and (fig|388739.3.peg.3173) and (fig|388739.3.peg.2928)) or ((fig|388739.3.peg.3387) and (fig|388739.3.peg.3753) and (fig|388739.3.peg.2928)) or ((fig|388739.3.peg.3387) and (fig|388739.3.peg.3386) and (fig|388739.3.peg.3754)) or ((fig|388739.3.peg.3387) and (fig|388739.3.peg.3173) and (fig|388739.3.peg.3754)) or ((fig|388739.3.peg.3387) and (fig|388739.3.peg.3753) and (fig|388739.3.peg.3754)) or ((fig|388739.3.peg.3172) and (fig|388739.3.peg.3386) and (fig|388739.3.peg.3752)) or ((fig|388739.3.peg.3172) and (fig|388739.3.peg.3173) and (fig|388739.3.peg.3752)) or ((fig|388739.3.peg.3172) and (fig|388739.3.peg.3753) and (fig|388739.3.peg.3752)) or ((fig|388739.3.peg.3386) and (fig|388739.3.peg.3385) and (fig|388739.3.peg.3752)) or ((fig|388739.3.peg.3173) and (fig|388739.3.peg.3385) and (fig|388739.3.peg.3752)) or ((fig|388739.3.peg.3753) and (fig|388739.3.peg.3385) and (fig|388739.3.peg.3752)) or ((fig|388739.3.peg.2928) and (fig|388739.3.peg.3386) and (fig|388739.3.peg.3752)) or ((fig|388739.3.peg.2928) and (fig|388739.3.peg.3173) and (fig|388739.3.peg.3752)) or ((fig|388739.3.peg.2928) and (fig|388739.3.peg.3753) and (fig|388739.3.peg.3752)) or ((fig|388739.3.peg.3386) and (fig|388739.3.peg.3752) and (fig|388739.3.peg.3754)) or ((fig|388739.3.peg.3173) and (fig|388739.3.peg.3752) and (fig|388739.3.peg.3754)) or ((fig|388739.3.peg.3753) and (fig|388739.3.peg.3752) and (fig|388739.3.peg.3754)) or ((fig|388739.3.peg.3172) and (fig|388739.3.peg.3386) and (fig|388739.3.peg.3174)) or ((fig|388739.3.peg.3172) and (fig|388739.3.peg.3173) and (fig|388739.3.peg.3174)) or ((fig|388739.3.peg.3172) and (fig|388739.3.peg.3753) and (fig|388739.3.peg.3174)) or ((fig|388739.3.peg.3386) and (fig|388739.3.peg.3385) and (fig|388739.3.peg.3174)) or ((fig|388739.3.peg.3173) and (fig|388739.3.peg.3385) and (fig|388739.3.peg.3174)) or ((fig|388739.3.peg.3753) and (fig|388739.3.peg.3385) and (fig|388739.3.peg.3174)) or ((fig|388739.3.peg.2928) and (fig|388739.3.peg.3386) and (fig|388739.3.peg.3174)) or ((fig|388739.3.peg.2928) and (fig|388739.3.peg.3173) and (fig|388739.3.peg.3174)) or ((fig|388739.3.peg.2928) and (fig|388739.3.peg.3753) and (fig|388739.3.peg.3174)) or ((fig|388739.3.peg.3386) and (fig|388739.3.peg.3174) and (fig|388739.3.peg.3754)) or ((fig|388739.3.peg.3173) and (fig|388739.3.peg.3174) and (fig|388739.3.peg.3754)) or ((fig|388739.3.peg.3753) and (fig|388739.3.peg.3174) and (fig|388739.3.peg.3754))

25. Gly-Cys ABC transporters, EC 3.A.1.5.-
   Gly-Cys [extracellular space] + H2O [cytosol] + ATP [cytosol] => ADP [cytosol] + Phosphate [cytosol] + H+ [cytosol] + Gly-Cys [cytosol]
   Genes: fig|388739.3.peg.930 or fig|388739.3.peg.931

26. putrescine transport via ABC system, EC 3.6.3.31
   Putrescine [extracellular space] + H2O [cytosol] + ATP [cytosol] => ADP [cytosol] + Phosphate [cytosol] + H+ [cytosol] + Putrescine [cytosol]
   Genes: fig|388739.3.peg.2592 or fig|388739.3.peg.3358 or fig|388739.3.peg.4205 or fig|388739.3.peg.1252 or fig|388739.3.peg.4203 or fig|388739.3.peg.3356 or fig|388739.3.peg.2593 or fig|388739.3.peg.1254 or fig|388739.3.peg.2591 or fig|388739.3.peg.4204 or fig|388739.3.peg.3357 or fig|388739.3.peg.1253 or ((fig|388739.3.peg.1729) and (fig|388739.3.peg.1730) and (fig|388739.3.peg.1731)) or fig|388739.3.peg.1297 or fig|388739.3.peg.1732 or fig|388739.3.peg.4201 or fig|388739.3.peg.4202 or fig|388739.3.peg.3359 or fig|388739.3.peg.1255

27. ATP phosphohydrolase (disaccharide-importing), EC 3.6.3.18
   Amylotriose [extracellular space] + H2O [cytosol] + ATP [cytosol] => Amylotriose [cytosol] + ADP [cytosol] + Phosphate [cytosol] + H+ [cytosol]
   Genes: fig|388739.3.peg.328

28. L-asparagine transport via ABC system (periplasm), EC 3.6.3.21
   L-Asparagine [extracellular space] + H2O [cytosol] + ATP [cytosol] => L-Asparagine [cytosol] + ADP [cytosol] + Phosphate [cytosol] + H+ [cytosol]
   Genes: fig|388739.3.peg.228 or fig|388739.3.peg.225

29. D-alanine transport via proton symport, EC 2.A.3.1.-
   D-Alanine [extracellular space] + H+ [extracellular space] <=> H+ [cytosol] + D-Alanine [cytosol]
   Genes: fig|388739.3.peg.1789

30. cytosine transport in via proton symport
   Cytosine [extracellular space] + H+ [extracellular space] <=> Cytosine [cytosol] + H+ [cytosol]
   Genes: fig|388739.3.peg.1425 or fig|388739.3.peg.1426

31. glycine transport in via sodium symport (periplasm)
   Glycine [extracellular space] + Na+ [extracellular space] <=> Na+ [cytosol] + Glycine [cytosol]
   Genes: fig|388739.3.peg.4069

32. Thiamine transporter
   Thiamin [extracellular space] + H+ [extracellular space] <=> Thiamin [cytosol] + H+ [cytosol]
   Genes: fig|388739.3.peg.1425 or fig|388739.3.peg.1426

33. Maltose-ABC transport, EC 3.6.3.18, 3.6.3.19, 3.A.1.1.-
   Maltose [extracellular space] + H2O [cytosol] + ATP [cytosol] => Maltose [cytosol] + ADP [cytosol] + Phosphate [cytosol] + H+ [cytosol]
   Genes: fig|388739.3.peg.1166 or fig|388739.3.peg.3141 or fig|388739.3.peg.325 or fig|388739.3.peg.327 or fig|388739.3.peg.326 or fig|388739.3.peg.3142 or fig|388739.3.peg.328

34. ATP phosphohydrolase (polar-amino-acid-importing), EC 3.6.3.21
   L-Glutamate [extracellular space] + H2O [cytosol] + ATP [cytosol] => ADP [cytosol] + Phosphate [cytosol] + L-Glutamate [cytosol] + H+ [cytosol]
   Genes: fig|388739.3.peg.228 or fig|388739.3.peg.225

35. Glycine betaine transport via ABC system, EC 3.A.1.12.-
   BET [extracellular space] + H2O [cytosol] + ATP [cytosol] => ADP [cytosol] + Phosphate [cytosol] + H+ [cytosol] + BET [cytosol]
   Genes: fig|388739.3.peg.1163 or ((fig|388739.3.peg.3387) and (fig|388739.3.peg.3386) and (fig|388739.3.peg.3172)) or ((fig|388739.3.peg.3387) and (fig|388739.3.peg.3173) and (fig|388739.3.peg.3172)) or ((fig|388739.3.peg.3387) and (fig|388739.3.peg.3753) and (fig|388739.3.peg.3172)) or ((fig|388739.3.peg.3387) and (fig|388739.3.peg.3386) and (fig|388739.3.peg.3385)) or ((fig|388739.3.peg.3387) and (fig|388739.3.peg.3173) and (fig|388739.3.peg.3385)) or ((fig|388739.3.peg.3387) and (fig|388739.3.peg.3753) and (fig|388739.3.peg.3385)) or ((fig|388739.3.peg.3387) and (fig|388739.3.peg.3386) and (fig|388739.3.peg.2928)) or ((fig|388739.3.peg.3387) and (fig|388739.3.peg.3173) and (fig|388739.3.peg.2928)) or ((fig|388739.3.peg.3387) and (fig|388739.3.peg.3753) and (fig|388739.3.peg.2928)) or ((fig|388739.3.peg.3387) and (fig|388739.3.peg.3386) and (fig|388739.3.peg.3754)) or ((fig|388739.3.peg.3387) and (fig|388739.3.peg.3173) and (fig|388739.3.peg.3754)) or ((fig|388739.3.peg.3387) and (fig|388739.3.peg.3753) and (fig|388739.3.peg.3754)) or ((fig|388739.3.peg.3172) and (fig|388739.3.peg.3386) and (fig|388739.3.peg.3752)) or ((fig|388739.3.peg.3172) and (fig|388739.3.peg.3173) and (fig|388739.3.peg.3752)) or ((fig|388739.3.peg.3172) and (fig|388739.3.peg.3753) and (fig|388739.3.peg.3752)) or ((fig|388739.3.peg.3386) and (fig|388739.3.peg.3385) and (fig|388739.3.peg.3752)) or ((fig|388739.3.peg.3173) and (fig|388739.3.peg.3385) and (fig|388739.3.peg.3752)) or ((fig|388739.3.peg.3753) and (fig|388739.3.peg.3385) and (fig|388739.3.peg.3752)) or ((fig|388739.3.peg.2928) and (fig|388739.3.peg.3386) and (fig|388739.3.peg.3752)) or ((fig|388739.3.peg.2928) and (fig|388739.3.peg.3173) and (fig|388739.3.peg.3752)) or ((fig|388739.3.peg.2928) and (fig|388739.3.peg.3753) and (fig|388739.3.peg.3752)) or ((fig|388739.3.peg.3386) and (fig|388739.3.peg.3752) and (fig|388739.3.peg.3754)) or ((fig|388739.3.peg.3173) and (fig|388739.3.peg.3752) and (fig|388739.3.peg.3754)) or ((fig|388739.3.peg.3753) and (fig|388739.3.peg.3752) and (fig|388739.3.peg.3754)) or ((fig|388739.3.peg.3172) and (fig|388739.3.peg.3386) and (fig|388739.3.peg.3174)) or ((fig|388739.3.peg.3172) and (fig|388739.3.peg.3173) and (fig|388739.3.peg.3174)) or ((fig|388739.3.peg.3172) and (fig|388739.3.peg.3753) and (fig|388739.3.peg.3174)) or ((fig|388739.3.peg.3386) and (fig|388739.3.peg.3385) and (fig|388739.3.peg.3174)) or ((fig|388739.3.peg.3173) and (fig|388739.3.peg.3385) and (fig|388739.3.peg.3174)) or ((fig|388739.3.peg.3753) and (fig|388739.3.peg.3385) and (fig|388739.3.peg.3174)) or ((fig|388739.3.peg.2928) and (fig|388739.3.peg.3386) and (fig|388739.3.peg.3174)) or ((fig|388739.3.peg.2928) and (fig|388739.3.peg.3173) and (fig|388739.3.peg.3174)) or ((fig|388739.3.peg.2928) and (fig|388739.3.peg.3753) and (fig|388739.3.peg.3174)) or ((fig|388739.3.peg.3386) and (fig|388739.3.peg.3174) and (fig|388739.3.peg.3754)) or ((fig|388739.3.peg.3173) and (fig|388739.3.peg.3174) and (fig|388739.3.peg.3754)) or ((fig|388739.3.peg.3753) and (fig|388739.3.peg.3174) and (fig|388739.3.peg.3754)) or fig|388739.3.peg.2203 or fig|388739.3.peg.683 or fig|388739.3.peg.3386 or fig|388739.3.peg.3173 or fig|388739.3.peg.3753 or fig|388739.3.peg.2204 or fig|388739.3.peg.682 or fig|388739.3.peg.2202 or fig|388739.3.peg.684

36. Glycine betaine transport via proton symport, reversible, EC 2.A.1.6.-
   H+ [extracellular space] + BET [extracellular space] <=> H+ [cytosol] + BET [cytosol]
   Genes: fig|388739.3.peg.2092

37. ATP phosphohydrolase (ferric-ion-transporting), EC 3.6.3.30, 7.2.2.e
   H2O [cytosol] + ATP [cytosol] + fe3 [extracellular space] => ADP [cytosol] + Phosphate [cytosol] + H+ [cytosol] + fe3 [cytosol]
   Genes: fig|388739.3.peg.3181

38. Proton sodium antiport
   H+ [cytosol] + Na+ [extracellular space] <=> H+ [extracellular space] + Na+ [cytosol]
   Genes: fig|388739.3.peg.3863

39. nonpolar-amino-acid-transporting ATPase, EC 3.6.3.22
   L-Proline [extracellular space] + H2O [cytosol] + ATP [cytosol] => ADP [cytosol] + Phosphate [cytosol] + H+ [cytosol] + L-Proline [cytosol]
   Genes: fig|388739.3.peg.2204 or fig|388739.3.peg.682 or fig|388739.3.peg.1163 or fig|388739.3.peg.2203 or fig|388739.3.peg.683 or fig|388739.3.peg.2202 or fig|388739.3.peg.684

40. phosphonate-transporting ATPase, EC 3.6.3.28, 7.3.2.2
   Phosphonate [extracellular space] + H2O [cytosol] + ATP [cytosol] => Phosphonate [cytosol] + ADP [cytosol] + Phosphate [cytosol] + H+ [cytosol]
   Genes: fig|388739.3.peg.2884 or fig|388739.3.peg.2883 or fig|388739.3.peg.2885 or fig|388739.3.peg.2882

41. arsenobetaine transport in via ABC system
   ARSENOBETAINE [extracellular space] + H2O [cytosol] + ATP [cytosol] => ARSENOBETAINE [cytosol] + ADP [cytosol] + Phosphate [cytosol] + H+ [cytosol]
   Genes: ((fig|388739.3.peg.3387) and (fig|388739.3.peg.3386) and (fig|388739.3.peg.3172)) or ((fig|388739.3.peg.3387) and (fig|388739.3.peg.3173) and (fig|388739.3.peg.3172)) or ((fig|388739.3.peg.3387) and (fig|388739.3.peg.3753) and (fig|388739.3.peg.3172)) or ((fig|388739.3.peg.3387) and (fig|388739.3.peg.3386) and (fig|388739.3.peg.3385)) or ((fig|388739.3.peg.3387) and (fig|388739.3.peg.3173) and (fig|388739.3.peg.3385)) or ((fig|388739.3.peg.3387) and (fig|388739.3.peg.3753) and (fig|388739.3.peg.3385)) or ((fig|388739.3.peg.3387) and (fig|388739.3.peg.3386) and (fig|388739.3.peg.2928)) or ((fig|388739.3.peg.3387) and (fig|388739.3.peg.3173) and (fig|388739.3.peg.2928)) or ((fig|388739.3.peg.3387) and (fig|388739.3.peg.3753) and (fig|388739.3.peg.2928)) or ((fig|388739.3.peg.3387) and (fig|388739.3.peg.3386) and (fig|388739.3.peg.3754)) or ((fig|388739.3.peg.3387) and (fig|388739.3.peg.3173) and (fig|388739.3.peg.3754)) or ((fig|388739.3.peg.3387) and (fig|388739.3.peg.3753) and (fig|388739.3.peg.3754)) or ((fig|388739.3.peg.3172) and (fig|388739.3.peg.3386) and (fig|388739.3.peg.3752)) or ((fig|388739.3.peg.3172) and (fig|388739.3.peg.3173) and (fig|388739.3.peg.3752)) or ((fig|388739.3.peg.3172) and (fig|388739.3.peg.3753) and (fig|388739.3.peg.3752)) or ((fig|388739.3.peg.3386) and (fig|388739.3.peg.3385) and (fig|388739.3.peg.3752)) or ((fig|388739.3.peg.3173) and (fig|388739.3.peg.3385) and (fig|388739.3.peg.3752)) or ((fig|388739.3.peg.3753) and (fig|388739.3.peg.3385) and (fig|388739.3.peg.3752)) or ((fig|388739.3.peg.2928) and (fig|388739.3.peg.3386) and (fig|388739.3.peg.3752)) or ((fig|388739.3.peg.2928) and (fig|388739.3.peg.3173) and (fig|388739.3.peg.3752)) or ((fig|388739.3.peg.2928) and (fig|388739.3.peg.3753) and (fig|388739.3.peg.3752)) or ((fig|388739.3.peg.3386) and (fig|388739.3.peg.3752) and (fig|388739.3.peg.3754)) or ((fig|388739.3.peg.3173) and (fig|388739.3.peg.3752) and (fig|388739.3.peg.3754)) or ((fig|388739.3.peg.3753) and (fig|388739.3.peg.3752) and (fig|388739.3.peg.3754)) or ((fig|388739.3.peg.3172) and (fig|388739.3.peg.3386) and (fig|388739.3.peg.3174)) or ((fig|388739.3.peg.3172) and (fig|388739.3.peg.3173) and (fig|388739.3.peg.3174)) or ((fig|388739.3.peg.3172) and (fig|388739.3.peg.3753) and (fig|388739.3.peg.3174)) or ((fig|388739.3.peg.3386) and (fig|388739.3.peg.3385) and (fig|388739.3.peg.3174)) or ((fig|388739.3.peg.3173) and (fig|388739.3.peg.3385) and (fig|388739.3.peg.3174)) or ((fig|388739.3.peg.3753) and (fig|388739.3.peg.3385) and (fig|388739.3.peg.3174)) or ((fig|388739.3.peg.2928) and (fig|388739.3.peg.3386) and (fig|388739.3.peg.3174)) or ((fig|388739.3.peg.2928) and (fig|388739.3.peg.3173) and (fig|388739.3.peg.3174)) or ((fig|388739.3.peg.2928) and (fig|388739.3.peg.3753) and (fig|388739.3.peg.3174)) or ((fig|388739.3.peg.3386) and (fig|388739.3.peg.3174) and (fig|388739.3.peg.3754)) or ((fig|388739.3.peg.3173) and (fig|388739.3.peg.3174) and (fig|388739.3.peg.3754)) or ((fig|388739.3.peg.3753) and (fig|388739.3.peg.3174) and (fig|388739.3.peg.3754))

42. nitrate transport in via proton symport
   Nitrate [extracellular space] + H+ [extracellular space] <=> H+ [cytosol] + Nitrate [cytosol]
   Genes: fig|388739.3.peg.3150 or fig|388739.3.peg.3149

43. Nitrate reductase (Ubiquinol-8) (periplasm), EC 1.7.99.4
   2 H+ [cytosol] + Nitrate [cytosol] + Ubiquinol-8 [cytosol] => H2O [cytosol] + 2 H+ [extracellular space] + Nitrite [cytosol] + Ubiquinone-8 [cytosol]
   Genes: (fig|388739.3.peg.3153) and (fig|388739.3.peg.3151) and (fig|388739.3.peg.3154) and (fig|388739.3.peg.3152)

44. phosphate transport in/out via three Na+ symporter, EC 2.A.58.-.-
   Phosphate [extracellular space] + 3 Na+ [extracellular space] <=> Phosphate [cytosol] + 3 Na+ [cytosol]
   Genes: fig|388739.3.peg.1257

45. cytochrome oxidase bd (menaquinol-8: 2 protons) (periplasm)
   0.5 O2 [cytosol] + 2 H+ [cytosol] + Menaquinol 8 [cytosol] => H2O [cytosol] + 2 H+ [extracellular space] + Menaquinone 8 [cytosol]
   Genes: fig|388739.3.peg.4093 or fig|388739.3.peg.3601 or fig|388739.3.peg.4094

46. sulfate transport in via proton symport, EC 2.A.53.-.-
   Sulfate [extracellular space] + H+ [extracellular space] <=> Sulfate [cytosol] + H+ [cytosol]
   Genes: fig|388739.3.peg.459

47. cytochrome-c oxidase (H+/e- = 2), EC 1.9.3.1
   0.5 O2 [cytosol] + 6 H+ [cytosol] + 2 Cytochrome c2+ [cytosol] => H2O [cytosol] + 4 H+ [extracellular space] + 2 Cytochrome c3+ [cytosol]
   Genes: (fig|388739.3.peg.523) and (fig|388739.3.peg.446) and (fig|388739.3.peg.442)

48. maltohexaose transport via ABC system (periplasm)
   Maltohexaose [extracellular space] + H2O [cytosol] + ATP [cytosol] => Maltohexaose [cytosol] + ADP [cytosol] + Phosphate [cytosol] + H+ [cytosol]
   Genes: fig|388739.3.peg.328

49. nonpolar-amino-acid-transporting ATPase, EC 3.6.3.22
   L-Isoleucine [extracellular space] + H2O [cytosol] + ATP [cytosol] => ADP [cytosol] + Phosphate [cytosol] + H+ [cytosol] + L-Isoleucine [cytosol]
   Genes: fig|388739.3.peg.625 or fig|388739.3.peg.2105 or fig|388739.3.peg.1032 or fig|388739.3.peg.2102 or fig|388739.3.peg.1403 or fig|388739.3.peg.1030 or fig|388739.3.peg.4334 or fig|388739.3.peg.1407 or fig|388739.3.peg.4338 or fig|388739.3.peg.2104 or fig|388739.3.peg.4336 or fig|388739.3.peg.1033 or fig|388739.3.peg.626 or fig|388739.3.peg.2106 or fig|388739.3.peg.1028 or fig|388739.3.peg.1029

50. ABC-type manganese permease complex, EC 3.6.3.35, 3.A.1.15.-, 7.2.2.c
   Mn2+ [extracellular space] + H2O [cytosol] + ATP [cytosol] => Mn2+ [cytosol] + ADP [cytosol] + Phosphate [cytosol] + H+ [cytosol]
   Genes: (fig|388739.3.peg.1471) and (fig|388739.3.peg.1470) and (fig|388739.3.peg.1473) and (fig|388739.3.peg.1472)

51. choline transport via proton symport (periplasm)
   Choline [extracellular space] + H+ [extracellular space] <=> H+ [cytosol] + Choline [cytosol]
   Genes: fig|388739.3.peg.738 or fig|388739.3.peg.2092

52. Uracil permease, EC 2.A.40.-.-
   Uracil [extracellular space] + H+ [extracellular space] <=> H+ [cytosol] + Uracil [cytosol]
   Genes: fig|388739.3.peg.2710 or fig|388739.3.peg.1425 or fig|388739.3.peg.1426

53. Potassium uptake, EC 1.A.1.-.-
   K+ [extracellular space] <=> K+ [cytosol]
   Genes: fig|388739.3.peg.95 or fig|388739.3.peg.752 or fig|388739.3.peg.1355

54. thiamine transport via ABC system, EC 7.6.2.p
   H2O [cytosol] + ATP [cytosol] + Thiamin [extracellular space] => ADP [cytosol] + Phosphate [cytosol] + H+ [cytosol] + Thiamin [cytosol]
   Genes: (fig|388739.3.peg.4102) and (fig|388739.3.peg.4101) and (fig|388739.3.peg.4103)

55. TRANS-RXNAVI-26732
   Glycerol [extracellular space] + H2O [cytosol] + ATP [cytosol] => ADP [cytosol] + Phosphate [cytosol] + H+ [cytosol] + Glycerol [cytosol]
   Genes: fig|388739.3.peg.2745 or fig|388739.3.peg.2746 or fig|388739.3.peg.2743 or fig|388739.3.peg.2744 or fig|388739.3.peg.2742

56. D-alanyl-D-alanine (DalaDala) transport via ABC system (periplasm), EC 3.6.3.23
   Ala-Ala [extracellular space] + H2O [cytosol] + ATP [cytosol] => ADP [cytosol] + Phosphate [cytosol] + H+ [cytosol] + Ala-Ala [cytosol]
   Genes: fig|388739.3.peg.928 or fig|388739.3.peg.3270 or fig|388739.3.peg.929 or fig|388739.3.peg.1463 or fig|388739.3.peg.3268

57. Mg2+-importing ATPase, EC 3.6.3.2, 7.2.2.m
   Mg [extracellular space] + H2O [cytosol] + ATP [cytosol] => Mg [cytosol] + ADP [cytosol] + Phosphate [cytosol] + H+ [cytosol]

58. O2 transport via diffusion
   O2 [extracellular space] <=> O2 [cytosol]

59. CO2 transporter via diffusion
   CO2 [extracellular space] <=> CO2 [cytosol]

60. Copper transport via ABC system
   Cu2+ [extracellular space] + H2O [cytosol] + ATP [cytosol] => Cu2+ [cytosol] + ADP [cytosol] + Phosphate [cytosol] + H+ [cytosol]
   Genes: fig|388739.3.peg.615 or fig|388739.3.peg.2644 or fig|388739.3.peg.4064

61. Copper-transporting ATPase, EC 3.6.3.-, 3.6.3.4, 3.A.3.-.-
   H2O [cytosol] + ATP [cytosol] + Cu2+ [cytosol] => ADP [cytosol] + Phosphate [cytosol] + Cu2+ [extracellular space] + H+ [cytosol]
   Genes: fig|388739.3.peg.615 or fig|388739.3.peg.2644 or fig|388739.3.peg.4064

62. ATP phosphohydrolase (polar-amino-acid-importing), EC 3.6.3.21
   L-Lysine [extracellular space] + H2O [cytosol] + ATP [cytosol] => L-Lysine [cytosol] + ADP [cytosol] + Phosphate [cytosol] + H+ [cytosol]
   Genes: fig|388739.3.peg.3399 or fig|388739.3.peg.3397 or fig|388739.3.peg.3789 or fig|388739.3.peg.3785

63. L-lysine transport out via proton antiport reversible
   L-Lysine [cytosol] + H+ [extracellular space] <=> L-Lysine [extracellular space] + H+ [cytosol]
   Genes: fig|388739.3.peg.4398 or fig|388739.3.peg.454 or fig|388739.3.peg.2016 or fig|388739.3.peg.1172

Subsystem: Transport